Pathway: Lipoic acid metabolism - Mucilaginibacter gotjawali
KEGG pathway mgot00785
Organism: Mucilaginibacter gotjawali (Prokaryotes > Bacteria > Bacteroidota > Mucilaginibacter)
Derived from the reference map by orthology, which does not show that the pathway is active here.
Class: Metabolism > Metabolism of cofactors and vitamins

## Lipoic acid biosynthesis, plants and bacteria, octanoyl-ACP => dihydrolipoyl-E2/H (module M00881, complete in this genome)
Step 1: Octanoyl-[acp] => [Lipoyl-carrier protein E2]-N6-octanoyl-L-lysine. Octanoyl-[acp] + Lipoyl-carrier protein E2 <=> [Lipoyl-carrier protein E2]-N6-octanoyl-L-lysine + Acyl-carrier protein (R12427, EC 2.3.1.181). Catalysed by lipoyl(octanoyl) transferase: lipB (MgSA37_04302).
Step 2: [Lipoyl-carrier protein E2]-N6-octanoyl-L-lysine => Enzyme N6-(dihydrolipoyl)lysine. [Lipoyl-carrier protein E2]-N6-octanoyl-L-lysine + [Fe-S] cluster scaffold protein carrying a [4Fe-4S]2+ cluster + 2 S-Adenosyl-L-methionine + 2 Reduced [2Fe-2S] ferredoxin + 8 H+ <=> Enzyme N6-(dihydrolipoyl)lysine + [Fe-S] cluster scaffold protein + 2 Hydrogen sulfide + 4 Fe2+ + 2 L-Methionine + 2 5'-Deoxyadenosine + 2 Oxidized [2Fe-2S] ferredoxin (R12423, EC 2.8.1.8). Catalysed by lipoyl synthase: lipA (MgSA37_00224).
Step 3: From the substrate of step 1: Octanoyl-[acp] => [Glycine cleavage system H]-N6-octanoyl-L-lysine. Octanoyl-[acp] + Glycine cleavage system H <=> [Glycine cleavage system H]-N6-octanoyl-L-lysine + Acyl-carrier protein (R12428, EC 2.3.1.181). Catalysed by lipoyl(octanoyl) transferase: lipB.
Step 4: [Glycine cleavage system H]-N6-octanoyl-L-lysine => Dihydrolipoylprotein. [Glycine cleavage system H]-N6-octanoyl-L-lysine + [Fe-S] cluster scaffold protein carrying a [4Fe-4S]2+ cluster + 2 S-Adenosyl-L-methionine + 2 Reduced [2Fe-2S] ferredoxin + 8 H+ <=> Dihydrolipoylprotein + [Fe-S] cluster scaffold protein + 2 Hydrogen sulfide + 4 Fe2+ + 2 L-Methionine + 2 5'-Deoxyadenosine + 2 Oxidized [2Fe-2S] ferredoxin (R12424, EC 2.8.1.8). Catalysed by lipoyl synthase: lipA.

## Glycine cleavage system (module M00621, complete in this genome)
Step 1: Glycine + Lipoylprotein <=> [Protein]-S8-aminomethyldihydrolipoyllysine + CO2 (R03425, EC 1.4.4.2). Catalysed by glycine cleavage system P protein (glycine dehydrogenase): gcvP (MgSA37_04492).
Step 2: [Protein]-S8-aminomethyldihydrolipoyllysine + Tetrahydrofolate <=> Dihydrolipoylprotein + 5,10-Methylenetetrahydrofolate + Ammonia (R04125, EC 2.1.2.10). Catalysed by glycine cleavage system T protein (aminomethyltransferase): gcvT (MgSA37_01397).
Step 3: Dihydrolipoylprotein <=> Lipoylprotein. Dihydrolipoylprotein + NAD+ <=> Lipoylprotein + NADH + H+ (R03815, EC 1.8.1.4). Catalysed by dihydrolipoyl dehydrogenase: lpd (MgSA37_01859).
Step 4: From the substrate of step 2: Glycine + Tetrahydrofolate => Ammonia + 5,10-Methylenetetrahydrofolate. Glycine + Tetrahydrofolate + NAD+ <=> 5,10-Methylenetetrahydrofolate + Ammonia + CO2 + NADH + H+ (R01221, EC 1.4.1.27). Catalysed by glycine cleavage system P protein (glycine dehydrogenase): gcvP; dihydrolipoyl dehydrogenase: lpd; glycine cleavage system T protein (aminomethyltransferase): gcvT.

## Further reactions
Pyruvate + Thiamin diphosphate => 2-(alpha-Hydroxyethyl)thiamine diphosphate. Pyruvate + Thiamin diphosphate <=> 2-(alpha-Hydroxyethyl)thiamine diphosphate + CO2 (R00014, EC 1.2.4.1). Catalysed by pyruvate dehydrogenase E1 component subunit beta: bfmBAB_2 (MgSA37_00448).
2-(alpha-Hydroxyethyl)thiamine diphosphate + Enzyme N6-(lipoyl)lysine <=> [Dihydrolipoyllysine-residue acetyltransferase] S-acetyldihydrolipoyllysine + Thiamin diphosphate (R03270, EC 1.2.4.1). Catalysed by pyruvate dehydrogenase E1 component subunit beta: bfmBAB_2.
Enzyme N6-(dihydrolipoyl)lysine <=> Enzyme N6-(lipoyl)lysine. Enzyme N6-(dihydrolipoyl)lysine + NAD+ <=> Enzyme N6-(lipoyl)lysine + NADH + H+ (R07618, EC 1.8.1.4). Catalysed by dihydrolipoyl dehydrogenase: lpd.
Links Thiamin diphosphate + 3-Methyl-2-oxobutanoic acid and 2-Methyl-1-hydroxypropyl-ThPP. 3-Methyl-2-oxobutanoic acid + Thiamin diphosphate <=> 2-Methyl-1-hydroxypropyl-ThPP + CO2 (R07599, EC 1.2.4.4). Catalysed by 2-oxoisovalerate dehydrogenase E1 component: bfmBAB_1 (MgSA37_00323).
Links 2-Methyl-1-hydroxypropyl-ThPP + Enzyme N6-(lipoyl)lysine and Thiamin diphosphate + [Dihydrolipoyllysine-residue (2-methylpropanoyl)transferase] S-(2-methylpropanoyl)dihydrolipoyllysine. 2-Methyl-1-hydroxypropyl-ThPP + Enzyme N6-(lipoyl)lysine <=> [Dihydrolipoyllysine-residue (2-methylpropanoyl)transferase] S-(2-methylpropanoyl)dihydrolipoyllysine + Thiamin diphosphate (R07600, EC 1.2.4.4). Catalysed by 2-oxoisovalerate dehydrogenase E1 component: bfmBAB_1.
Links Thiamin diphosphate + 4-Methyl-2-oxopentanoate and 3-Methyl-1-hydroxybutyl-ThPP. 4-Methyl-2-oxopentanoate + Thiamin diphosphate <=> 3-Methyl-1-hydroxybutyl-ThPP + CO2 (R07601, EC 1.2.4.4). Catalysed by 2-oxoisovalerate dehydrogenase E1 component: bfmBAB_1.
Links 3-Methyl-1-hydroxybutyl-ThPP + Enzyme N6-(lipoyl)lysine and Thiamin diphosphate + [Dihydrolipoyllysine-residue (2-methylpropanoyl)transferase] S-(3-methylbutanoyl)dihydrolipoyllysine. 3-Methyl-1-hydroxybutyl-ThPP + Enzyme N6-(lipoyl)lysine <=> [Dihydrolipoyllysine-residue (2-methylpropanoyl)transferase] S-(3-methylbutanoyl)dihydrolipoyllysine + Thiamin diphosphate (R07602, EC 1.2.4.4). Catalysed by 2-oxoisovalerate dehydrogenase E1 component: bfmBAB_1.
Links Thiamin diphosphate + (S)-3-Methyl-2-oxopentanoic acid and 2-Methyl-1-hydroxybutyl-ThPP. (S)-3-Methyl-2-oxopentanoic acid + Thiamin diphosphate <=> 2-Methyl-1-hydroxybutyl-ThPP + CO2 (R07603, EC 1.2.4.4). Catalysed by 2-oxoisovalerate dehydrogenase E1 component: bfmBAB_1.
Links 2-Methyl-1-hydroxybutyl-ThPP + Enzyme N6-(lipoyl)lysine and Thiamin diphosphate + [Dihydrolipoyllysine-residue (2-methylpropanoyl)transferase] S-(2-methylbutanoyl)dihydrolipoyllysine. 2-Methyl-1-hydroxybutyl-ThPP + Enzyme N6-(lipoyl)lysine <=> [Dihydrolipoyllysine-residue (2-methylpropanoyl)transferase] S-(2-methylbutanoyl)dihydrolipoyllysine + Thiamin diphosphate (R07604, EC 1.2.4.4). Catalysed by 2-oxoisovalerate dehydrogenase E1 component: bfmBAB_1.
[Dihydrolipoyllysine-residue succinyltransferase] S-glutaryldihydrolipoyllysine => Enzyme N6-(dihydrolipoyl)lysine + Glutaryl-CoA. Glutaryl-CoA + Enzyme N6-(dihydrolipoyl)lysine <=> CoA + [Dihydrolipoyllysine-residue succinyltransferase] S-glutaryldihydrolipoyllysine (R02571, EC 2.3.1.61). Catalysed by 2-oxoglutarate dehydrogenase E2 component (dihydrolipoamide succinyltransferase): aceF (MgSA37_02985).
[Dihydrolipoyllysine-residue succinyltransferase] S-succinyldihydrolipoyllysine => Succinyl-CoA + Enzyme N6-(dihydrolipoyl)lysine. Succinyl-CoA + Enzyme N6-(dihydrolipoyl)lysine <=> CoA + [Dihydrolipoyllysine-residue succinyltransferase] S-succinyldihydrolipoyllysine (R02570, EC 2.3.1.61). Catalysed by 2-oxoglutarate dehydrogenase E2 component (dihydrolipoamide succinyltransferase): aceF.

## Modules complete in this genome
Glycine cleavage system (M00621)
Lipoic acid biosynthesis, plants and bacteria, octanoyl-ACP => dihydrolipoyl-E2/H (M00881)
